# Coenzyme metabolism > iron-sulfur cluster assembly machinery > cytosolic CIA system > transfer phase > assembly factor (MMS19)

Organism: Lactuca sativa
Source: MapMan bin assignment (PLAZA 5.0)

Genes assigned to this bin (1):
- Lsat_1_v5_gn_4_97440

Identifier: 7.11.3.2.3
Parent bin: Coenzyme metabolism > iron-sulfur cluster assembly machinery > cytosolic CIA system > transfer phase
